Gut microbiome atlas model msp_0971: Reactions with no subsystem (part 2 of 2)
Organism: Bacteroides sartorii (metagenomic species pangenome msp_0971)
435 reactions.

218. murein D,D-carboxypeptidase (murein5px4px4p) (periplasm), EC 3.4.16.4
   H2O + three disacharide linked murein units (pentapeptide crosslinked tetrapeptide (A2pm->D-ala) tetrapeptide corsslinked tetrapeptide (A2pm->D-ala)) (middle of chain) <-> D-Alanine + three disacharide linked murein units (tetrapeptide crosslinked tetrapeptide (A2pm->D-ala) & tetrapeptide corsslinked tetrapeptide (A2pm->D-ala)) (middle of chain)  (cytosol)

219. murein D,D-carboxypeptidase (murein5p5p) (periplasm), EC 3.4.16.4
   H2O + two linked disacharide pentapeptide murein units (uncrosslinked, middle of chain) <-> D-Alanine + two linked disacharide pentapeptide and tetrapeptide murein units (uncrosslinked, middle of chain)  (cytosol)

220. murein D,D-carboxypeptidase (murein5p4p) (periplasm), EC 3.4.16.4
   H2O + two linked disacharide pentapeptide and tetrapeptide murein units (uncrosslinked, middle of chain) <-> D-Alanine + two linked disacharide tetrapeptide murein units (uncrosslinked, middle of chain)  (cytosol)

221. murein D,D-carboxypeptidase (murein5p3p) (periplasm), EC 3.4.16.4
   H2O + two linked disacharide pentapeptide and tripeptide murein units (uncrosslinked, middle of chain) <-> D-Alanine + two linked disacharide tetrapeptide and tripeptide murein units (uncrosslinked, middle of chain)  (cytosol)

222. murein L,D-carboxypeptidase (murein4p4p) (periplasm), EC 3.4.17.13
   H2O + two linked disacharide tetrapeptide murein units (uncrosslinked, middle of chain) <-> D-Alanine + two linked disacharide tetrapeptide and tripeptide murein units (uncrosslinked, middle of chain)  (cytosol)

223. murein L,D-carboxypeptidase (murein4p3p) (periplasm), EC 3.4.17.13
   H2O + two linked disacharide tetrapeptide and tripeptide murein units (uncrosslinked, middle of chain) <-> D-Alanine + two linked disacharide tripeptide murein units (uncrosslinked, middle of chain)  (cytosol)

224. murein D,D-endopeptidase (murein5px4p) (periplasm)
   H2O + two disacharide linked murein units, pentapeptide crosslinked tetrapeptide (A2pm->D-ala) (middle of chain) <-> two linked disacharide pentapeptide and tetrapeptide murein units (uncrosslinked, middle of chain)  (cytosol)

225. L-serine:NADP+ 3-oxidoreductase, EC 1.1.1.276
   NADPH + H+ + 2-Aminomalonate semialdehyde -> NADP + L-Serine  (cytosol)

226. 2,3-Dihydroxybenzoate:L-serine ligase, EC 6.3.2.14
   ATP + L-Serine + 2,3-Dihydroxybenzoate -> ADP + Phosphate + H+ + 2,3-Dihydroxy-N-benzoyl-L-serine  (cytosol)

227. 2,3-Dihydroxybenzoate:L-serine ligase, EC 6.3.2.14
   ATP + L-Serine + 2,3-Dihydroxybenzoate -> PPi + AMP + 2,3-Dihydroxy-N-benzoyl-L-serine  (cytosol)

228. Phosphatidylserine syntase (Ecoli), EC 2.7.8.8
   L-Serine + CDP-diacylglycerol -> CMP + phosphatidylserine (Ecoli)  (cytosol)

229. Phosphatidylserine decarboxylase (Ecoli), EC 4.1.1.65
   H+ + phosphatidylserine (Ecoli) -> CO2 + Phosphatidylethanolamine (Ecoli)  (cytosol)

230. rxn04866, EC 1.1.1.271
   NADPH + H+ + GDP-4-keto-6-L-deoxygalactose -> NADP + GDP-L-fucose  (cytosol)

231. GDP-L-fucose:beta-D-galactosyl-R 2-fucosyltransferase, EC 2.4.1.69
   GDP-L-fucose + beta-D-Galactosyl-R <-> GDP + alpha-L-Fucosyl-1,2-beta-D-galactosyl-R  (cytosol)

232. CoA:NADP+ oxidoreductase, EC 1.8.1.14
   NADPH + H+ + CoA-disulfide -> NADP + 2 CoA  (cytosol)

233. 5'-ribonucleotide phosphohydrolase, EC 3.1.3.5
   H2O + 5'-Ribonucleotide -> Phosphate + H+ + Ribonucleoside  (cytosol)

234. FACOAL140(ISO), EC 6.2.1.3
   ATP + CoA + H+ + fa1 -> PPi + AMP + fa1coa  (cytosol)

235. isotetradecanoyl-1-acylglycerol-3-phosphate O-acyltransferase, EC 2.3.1.51
   fa1coa + 1-isotetradecanoyl-sn-glycerol 3-phosphate -> CoA + 1,2-diisotetradecanoyl-sn-glycerol 3-phosphate  (cytosol)

236. FACOAL150(anteiso), EC 6.2.1.3
   ATP + CoA + H+ + fa4 -> PPi + AMP + fa4coa  (cytosol)

237. anteisopentadecanoyl-1-acylglycerol-3-phosphate O-acyltransferase, EC 2.3.1.51
   fa4coa + 1-anteisopentadecanoyl-sn-glycerol 3-phosphate -> CoA + 1,2-dianteisopentadecanoyl-sn-glycerol 3-phosphate  (cytosol)

238. FACOAL150(ISO), EC 6.2.1.3
   ATP + CoA + H+ + fa3 -> PPi + AMP + fa3coa  (cytosol)

239. isopentadecanoyl-1-acylglycerol-3-phosphate O-acyltransferase, EC 2.3.1.51
   fa3coa + 1-isopentadecanoyl-sn-glycerol 3-phosphate -> CoA + 1,2-diisopentadecanoyl-sn-glycerol 3-phosphate  (cytosol)

240. FACOAL160(ISO), EC 6.2.1.3
   ATP + CoA + H+ + fa6 -> PPi + AMP + fa6coa  (cytosol)

241. isohexadecanoyl-1-acylglycerol-3-phosphate O-acyltransferase, EC 2.3.1.51
   fa6coa + 1-isohexadecanoyl-sn-glycerol 3-phosphate -> CoA + 1,2-diisohexadecanoyl-sn-glycerol 3-phosphate  (cytosol)

242. FACOAL170(anteiso), EC 6.2.1.3
   ATP + CoA + H+ + fa12 -> PPi + AMP + fa12coa  (cytosol)

243. anteisoheptadecanoyl-1-acylglycerol-3-phosphate O-acyltransferase, EC 2.3.1.51
   fa12coa + 1-anteisoheptadecanoyl-sn-glycerol 3-phosphate -> CoA + 1,2-dianteisoheptadecanoyl-sn-glycerol 3-phosphate  (cytosol)

244. FACOAL170(ISO), EC 6.2.1.3
   ATP + CoA + H+ + fa11 -> PPi + AMP + fa11coa  (cytosol)

245. isoheptadecanoyl-1-acylglycerol-3-phosphate O-acyltransferase, EC 2.3.1.51
   fa11coa + 1-isoheptadecanoyl-sn-glycerol 3-phosphate -> CoA + 1,2-diisoheptadecanoyl-sn-glycerol 3-phosphate  (cytosol)

246. 3-Acylpyruvate acylhydrolase, EC 3.7.1.5
   H2O + 3-Acylpyruvate -> Pyruvate + Carboxylic acid + H+  (cytosol)

247. Secondary_alcohol:NAD+ oxidoreductase, EC 1.1.1.1
   NADH + H+ + Ketone -> NAD + Secondary alcohol  (cytosol)

248. Orthophosphoric-monoester phosphohydrolase (alkaline optimum), EC 3.1.3.1, 3.1.3.2
   H2O + Phosphate monoester -> Phosphate + Alcohol + H+  (cytosol)

249. Dethiobiotin:sulfur sulfurtransferase, EC 2.8.1.6
   2 S-Adenosyl-L-methionine + S + Dethiobiotin -> 2 L-Methionine + BIOT + 2 5'-Deoxyadenosine  (cytosol)

250. L-Histidinal:NAD+ oxidoreductase, EC 1.1.1.23
   2 NADH + H+ + L-Histidine -> H2O + 2 NAD + L-Histidinal  (cytosol)

251. (S)-2-Hydroxy-acid:oxygen 2-oxidoreductase, EC 1.1.3.15
   O2 + (S)-2-Hydroxyacid -> H2O2 + 2-Oxo acid  (cytosol)

252. rxn05778, EC 1.4.1.1, 1.4.1.2, 1.4.1.3, 1.4.1.4, 1.4.1.5, 1.4.1.7, 1.4.1.8, 1.4.1.9, 1.4.1.10, 1.4.1.12, 1.4.1.15, 1.4.1.19, 1.4.1.20
   NADH + NH3 + 2-Oxo acid -> H2O + NAD + alpha-Amino acid  (cytosol)

253. rxn05779, EC 1.4.1.1, 1.4.1.2, 1.4.1.3, 1.4.1.4, 1.4.1.5, 1.4.1.7, 1.4.1.8, 1.4.1.9, 1.4.1.10, 1.4.1.12, 1.4.1.15, 1.4.1.19, 1.4.1.20
   NADPH + NH3 + 2-Oxo acid -> H2O + NADP + alpha-Amino acid  (cytosol)

254. acyl-[acyl-carrier-protein]:NAD+ oxidoreductase, EC 1.3.1.9
   NADH + H+ + trans-2,3-Dehydroacyl-[acyl-carrier protein] -> NAD + Acyl-[acyl-carrier protein]  (cytosol)

255. NADH:ubiquinone oxidoreductase, EC 1.6.5.3
   NADH + H+ + Q -> NAD + QH2  (cytosol)

256. ATP:protein-L-histidine N(pi)-phosphotransferase, EC 2.7.13.1
   ADP + H+ + Protein N-pros-phosphohistidine -> ATP + Protein histidine  (cytosol)

257. N-Acyl-D-glucosamine 2-epimerase, EC 5.1.3.8
   N-Acyl-D-glucosamine <-> N-Acyl-D-mannosamine  (cytosol)

258. ATP:N-acyl-D-mannosamine 6-phosphotransferase, EC 2.7.1.60
   ATP + N-Acyl-D-mannosamine -> ADP + N-Acyl-D-mannosamine 6-phosphate  (cytosol)

259. N-Acyl-D-glucosamine 6-phosphate 2-epimerase, EC 5.1.3.9
   N-Acyl-D-mannosamine 6-phosphate <-> N-Acyl-D-glucosamine 6-phosphate  (cytosol)

260. UDPgalactose:beta-D-galactosyl-1,4-N-acetyl-D-glucosaminide, EC 2.4.1.87
   UDP-galactose + beta-D-Galactosyl-1,4-N-acetyl-D-glucosaminyl-R <-> UDP + alpha-D-Galactosyl-1,3-beta-D-galactosyl-1,4-N-acetyl-D- glucosaminyl-R  (cytosol)

261. rxn06285, EC 2.1.1.72
   S-Adenosyl-L-methionine + DNA adenine -> S-Adenosyl-homocysteine + H+ + DNA 6-methylaminopurine  (cytosol)

262. tRNA-uridine uracilmutase, EC 5.4.99.12
   tRNA uridine -> tRNA pseudouridine  (cytosol)

263. alpha-L-fucoside fucohydrolase, EC 3.2.1.51
   H2O + alpha-L-Fucoside -> Alcohol + L-Fucose  (cytosol)

264. (3R)-3-Hydroxyacyl-CoA hydro-lyase, EC 4.2.1.17
   (R)-3-Hydroxyacyl-CoA <-> H2O + cis-2,3-Dehydroacyl-CoA  (cytosol)

265. ADP-D-ribosyl-[dinitrogen reductase] ADPribosylhydrolase, EC 3.2.2.24
   H2O + ADP-D-ribosyl-[dinitrogen reductase] <-> ADP-D-ribose + [Dinitrogen reductase]  (cytosol)

266. rxn06394, EC 3.2.1.18
   H2O + GM3 -> Neu5Ac + LacCer  (cytosol)

267. 5,10-Methylenetetrahydrofolate:tRNA-UpsiC, EC 2.1.1.74
   5-10-Methylenetetrahydrofolate + FADH2 + tRNA UpsiC -> FAD + Tetrahydrofolate + tRNA TpsiC  (cytosol)

268. Monoamide of a dicarboxylic acid amidohydrolase, EC 3.5.1.3
   H2O + Monoamide of a dicarboxylic acid -> NH3 + Dicarboxylate  (cytosol)

269. (S)-2-haloacid halidohydrolase, EC 3.8.1.2, 3.8.1.10
   H2O + (S)-2-Haloacid <-> 2 H+ + Halide + (R)-2-Hydroxyacid  (cytosol)

270. NADH:protein-disulfide oxidoreductase, EC 1.8.1.8
   NAD + Protein dithiol -> NADH + H+ + Protein disulfide  (cytosol)

271. NADPH:protein-disulfide oxidoreductase, EC 1.8.1.8
   NADP + Protein dithiol <-> NADPH + H+ + Protein disulfide  (cytosol)

272. UDPglucose:poly(glycerol-phosphate) alpha-D-glucosyltransferase, EC 2.4.1.52
   UDP-glucose + (Glycerophosphate)n <-> UDP + alpha-D-Glucosylpoly(glycerol phosphate)  (cytosol)

273. S-(2-Hydroxyacyl)glutathione hydrolase, EC 3.1.2.6
   H2O + S-(2-Hydroxyacyl)glutathione -> GSH + 2-Hydroxy carboxylate  (cytosol)

274. arsenate reductase, EC 1.20.4.1
   2 GSH + 2 H+ + Arsenate <-> H2O + Oxidized glutathione + Arsenite  (cytosol)

275. glutathione:NAD+ oxidoreductase, EC 1.8.1.7
   NADH + H+ + Oxidized glutathione -> NAD + 2 GSH  (cytosol)

276. Aminoacyl-tRNA aminoacylhydrolase, EC 3.1.1.29
   H2O + N-Substituted aminoacyl-tRNA -> H+ + tRNA + N-Substituted amino acid  (cytosol)

277. biotin-carboxyl-carrier-protein:carbon-dioxide ligase (ADP-forming), EC 6.3.4.14
   ATP + H2CO3 + Holo-[carboxylase] <-> ADP + Phosphate + H+ + Carboxybiotin-carboxyl-carrier protein  (cytosol)

278. Digalactosyl-diacylglycerol galactohydrolase, EC 3.2.1.22
   H2O + DGDG -> Galactose + MGDG  (cytosol)

279. rxn06760, EC 3.2.1.18
   H2O + GD1a -> Neu5Ac + GM1  (cytosol)

280. D-Galactosyl-N-acetyl-D-galactosaminyl-(N-acetylneuraminyl)-D-, EC 3.2.1.23
   H2O + GM1 -> Galactose + GM2  (cytosol)

281. rxn06752, EC 3.2.1.18
   H2O + GM2 -> Neu5Ac + GA2  (cytosol)

282. Cyanoglycoside glucohydrolase, EC 3.2.1.21
   H2O + Cyanoglycoside -> D-Glucose + Cyanohydrin  (cytosol)

283. rxn06889, EC 1.1.1.1
   cis-3-Chloro-2-propene-1-ol -> 2 H+ + cis-3-Chloroallyl aldehyde  (cytosol)

284. Formyl-L-methionyl peptide amidohydrolase, EC 3.5.1.88
   H2O + Formyl-L-methionyl peptide <-> Formate + H+ + Methionyl peptide  (cytosol)

285. rubredoxin:superoxide oxidoreductase, EC 1.15.1.2
   2 H+ + O2- + Reduced rubredoxin <-> H2O2 + Oxidized rubredoxin  (cytosol)

286. rxn07056, EC 3.5.1.1, 3.5.1.2, 3.5.1.3, 3.5.1.4, 3.5.1.5, 3.5.1.6, 3.5.1.12, 3.5.1.19, 3.5.1.20, 3.5.1.29, 3.5.1.30, 3.5.1.35, 3.5.1.38, 3.5.1.42, 3.5.1.43, 3.5.1.44
   H2O + Amide -> NH3 + Carboxylic acid  (cytosol)

287. alpha-D-glucuronate:N-acetyl-beta-D-galactosaminyl-(1->4)-beta-D-, EC 2.4.1.226
   UDPglucuronate + N-Acetyl-beta-D-galactosaminyl-(1->4)-beta-D- glucuronosylproteoglycan <-> UDP + beta-D-Glucuronosyl-(1->3)-N-acetyl-beta-D-galactosaminyl-(1->4)- beta-D-glucuronosylproteoglycan  (cytosol)

288. rxn07846, EC 4.6.1.-
   2 GTP <-> 2 PPi + cdiGMP  (cytosol)

289. cyclic bis(3->5')diguanylate 3-guanylylhydrolase, EC 3.1.4.52
   H2O + cdiGMP <-> 5'-Phosphoguanylyl(3'->5')guanosine  (cytosol)

290. 3-oxoacyl-[acyl-carrier-protein] reductase (n-C12:1), EC 1.1.1.100
   NADPH + H+ + 3-oxo-cis-dodec-5-enoyl-[acyl-carrier protein] -> NADP + (R)-3-hydroxy-cis-dodec-5-enoyl-[acyl-carrier protein]  (cytosol)

291. 3-oxoacyl-[acyl-carrier-protein] reductase (n-C14:1), EC 1.1.1.100
   NADPH + H+ + 3-oxo-cis-myristol-7-eoyl-[acyl-carrier protein] -> NADP + (R)-3-hydroxy-cis-myristol-7-eoyl-[acyl-carrier protein]  (cytosol)

292. 3-oxoacyl-[acyl-carrier-protein] reductase (n-C16:1), EC 1.1.1.100
   NADPH + H+ + 3-oxo-cis-palm-9-eoyl-[acyl-carrier protein] -> NADP + (R)-3-hydroxy-cis-palm-9-eoyl-[acyl-carrier protein]  (cytosol)

293. 3-oxoacyl-[acyl-carrier-protein] reductase (n-C18:0), EC 1.1.1.100
   NADPH + H+ + 3-Oxooctadecanoyl-[acyl-carrier protein] -> NADP + R-3-Hydroxyoctadecanoyl-acyl-carrierprotein-  (cytosol)

294. 3-oxoacyl-[acyl-carrier-protein] reductase (n-C18:1), EC 1.1.1.100
   NADPH + H+ + 3-oxo-cis-vacc-11-enoyl-[acyl-carrier protein] -> NADP + (R)-3-hydroxy-cis-vacc-11-enoyl-[acyl-carrier protein]  (cytosol)

295. 3-oxoacyl-[acyl-carrier-protein] reductase (n-C4:0), EC 1.1.1.100
   NADPH + H+ + Acetoacetyl-ACP -> NADP + (R)-3-Hydroxyacyl-[acyl-carrier protein]  (cytosol)

296. 1-tetradecanoyl-sn-glycerol 3-phosphate O-acyltransferase (n-C12:0), EC 2.3.1.51
   Dodecanoyl-ACP + 1-dodecanoyl-sn-glycerol 3-phosphate -> ACP + 1,2-didodecanoyl-sn-glycerol 3-phosphate  (cytosol)

297. 1-tetradec-7-enoyl-sn-glycerol 3-phosphate O-acyltransferase (n-C14:1), EC 2.3.1.51
   Tetradecenoyl-ACP + 1-tetradec-7-enoyl-sn-glycerol 3-phosphate <-> ACP + 1,2-ditetradec-7-enoyl-sn-glycerol 3-phosphate  (cytosol)

298. 1-octadec-7-enoyl-sn-glycerol 3-phosphate O-acyltransferase (n-C18:1), EC 2.3.1.51
   Octadecenoyl-ACP + 1-octadec-11-enoyl-sn-glycerol 3-phosphate <-> ACP + 1,2-dioctadec-11-enoyl-sn-glycerol 3-phosphate  (cytosol)

299. 1-tetradecanoyl-sn-glycerol 3-phosphate O-acyltransferase (n-C14:0), EC 2.3.1.51
   Myristoyl-ACP + 1-tetradecanoyl-sn-glycerol 3-phosphate -> ACP + 1,2-ditetradecanoyl-sn-glycerol 3-phosphate  (cytosol)

300. 1-hexadecanoyl-sn-glycerol 3-phosphate O-acyltransferase (n-C16:0), EC 2.3.1.51
   Palmitoyl-ACP + 1-hexadecanoyl-sn-glycerol 3-phosphate -> ACP + 1,2-dihexadecanoyl-sn-glycerol 3-phosphate  (cytosol)

301. Biotin synthase, EC 2.8.1.6
   S-Adenosyl-L-methionine + S + Dethiobiotin -> L-Methionine + H+ + BIOT + 5'-Deoxyadenosine  (cytosol)

302. diacylglycerol kinase (n-C12:0), EC 2.7.1.107
   ATP + 1,2-Diacyl-sn-glycerol didodecanoyl -> ADP + 1,2-didodecanoyl-sn-glycerol 3-phosphate  (cytosol)

303. diacylglycerol kinase (n-C14:0), EC 2.7.1.107
   ATP + 1,2-Diacyl-sn-glycerol ditetradecanoyl -> ADP + 1,2-ditetradecanoyl-sn-glycerol 3-phosphate  (cytosol)

304. diacylglycerol kinase (n-C14:1), EC 2.7.1.107
   ATP + 1,2-Diacyl-sn-glycerol ditetradec-7-enoyl -> ADP + 1,2-ditetradec-7-enoyl-sn-glycerol 3-phosphate  (cytosol)

305. diacylglycerol kinase (n-C16:0), EC 2.7.1.107
   ATP + 1,2-Diacyl-sn-glycerol dihexadecanoyl -> ADP + 1,2-dihexadecanoyl-sn-glycerol 3-phosphate  (cytosol)

306. diacylglycerol kinase (n-C16:1), EC 2.7.1.107
   ATP + 1,2-Diacyl-sn-glycerol dihexadec-9-enoyl -> ADP + 1,2-dihexadec-9-enoyl-sn-glycerol 3-phosphate  (cytosol)

307. diacylglycerol kinase (n-C18:0), EC 2.7.1.107
   ATP + 1,2-Diacyl-sn-glycerol dioctadecanoyl -> ADP + 1,2-dioctadecanoyl-sn-glycerol 3-phosphate  (cytosol)

308. diacylglycerol kinase (n-C18:1), EC 2.7.1.107
   ATP + 1,2-Diacyl-sn-glycerol dioctadec-11-enoyl -> ADP + 1,2-dioctadec-11-enoyl-sn-glycerol 3-phosphate  (cytosol)

309. enoyl-[acyl-carrier-protein] reductase (NADH) (n-C12:1), EC 1.3.1.9
   NADH + H+ + trans-3-cis-5-dodecenoyl-[acyl-carrier protein] -> NAD + cis-dodec-5-enoyl-[acyl-carrier protein]  (cytosol)

310. enoyl-[acyl-carrier-protein] reductase (NADH) (n-C14:1), EC 1.3.1.9
   NADH + H+ + trans-3-cis-7-myristoleoyl-[acyl-carrier protein] -> NAD + Tetradecenoyl-ACP  (cytosol)

311. fatty-acyl-ACP hydrolase, EC 3.1.2.14
   H2O + Tetradecenoyl-ACP -> H+ + ACP + tetradecenoate  (cytosol)

312. fatty-acid-CoA ligase (tetradecenoate transport via vectoral Co-A coupling), EC 6.2.1.3
   ATP + CoA + H+ + tetradecenoate -> PPi + AMP + Tetradecenoyl-CoA  (cytosol)

313. enoyl-[acyl-carrier-protein] reductase (NADH) (n-C16:1), EC 1.3.1.9
   NADH + H+ + trans-3-cis-9-palmitoleoyl-[acyl-carrier protein] -> NAD + Hexadecenoyl-ACP  (cytosol)

314. 1-hexadec-7-enoyl-sn-glycerol 3-phosphate O-acyltransferase (n-C16:1), EC 2.3.1.51
   Hexadecenoyl-ACP + 1-hexadec-9-enoyl-sn-glycerol 3-phosphate -> ACP + 1,2-dihexadec-9-enoyl-sn-glycerol 3-phosphate  (cytosol)

315. fatty-acyl-ACP hydrolase, EC 3.1.2.14
   H2O + Hexadecenoyl-ACP -> H+ + ACP + hexadecenoate  (cytosol)

316. fatty-acid-CoA ligase (hexadecenoate transport via vectoral Co-A coupling), EC 6.2.1.3
   ATP + CoA + H+ + hexadecenoate -> PPi + AMP + Hexadecenoyl-CoA  (cytosol)

317. enoyl-[acyl-carrier-protein] reductase (NADH) (n-C18:0), EC 1.3.1.9
   NADH + H+ + trans-octadec-2-enoyl-[acyl-carrier protein] -> NAD + Octadecanoyl-ACP  (cytosol)

318. 1-octadecanoyl-sn-glycerol 3-phosphate O-acyltransferase (n-C18:0), EC 2.3.1.51
   Octadecanoyl-ACP + 1-octadecanoyl-sn-glycerol 3-phosphate -> ACP + 1,2-dioctadecanoyl-sn-glycerol 3-phosphate  (cytosol)

319. enoyl-[acyl-carrier-protein] reductase (NADH) (n-C18:1), EC 1.3.1.9
   NADH + H+ + trans-3-cis-11-vacceoyl-[acyl-carrier protein] -> NAD + Octadecenoyl-ACP  (cytosol)

320. fatty-acyl-ACP hydrolase, EC 3.1.2.14
   H2O + Octadecenoyl-ACP -> H+ + ACP + octadecenoate  (cytosol)

321. fatty-acid-CoA ligase (octadecenoate transport via vectoral Co-A coupling), EC 6.2.1.3
   ATP + CoA + H+ + octadecenoate -> PPi + AMP + Octadecenoyl-CoA  (cytosol)

322. 3-hydroxyacyl-CoA dehydratase (3-hydroxyoctadecanoyl-CoA), EC 4.2.1.17
   H2O + (2E)-Octadecenoyl-CoA -> (S)-3-Hydroxyoctadecanoyl-CoA  (cytosol)

323. 3-hydroxyacyl-CoA dehydrogenase (3-oxooctadecanoyl-CoA), EC 1.1.1.35
   NAD + (S)-3-Hydroxyoctadecanoyl-CoA <-> NADH + H+ + 3-Oxostearoyl-CoA  (cytosol)

324. fatty-acid-CoA ligase (decanoate transport via vectoral Co-A coupling), EC 6.2.1.3
   ATP + CoA + H+ + Decanoate -> PPi + AMP + Decanoyl-CoA  (cytosol)

325. fatty-acid-CoA ligase (dodecanoate transport via vectoral Co-A coupling), EC 6.2.1.3
   ATP + CoA + H+ + ddca -> PPi + AMP + Lauroyl-CoA  (cytosol)

326. fatty-acid-CoA ligase (octadecanoate transport via vectoral Co-A coupling), EC 6.2.1.3
   ATP + CoA + H+ + ocdca -> PPi + AMP + strcoa  (cytosol)

327. stearoyl-1-acylglycerol-3-phosphate O-acyltransferase, EC 2.3.1.51
   strcoa + 1-octadecanoyl-sn-glycerol 3-phosphate -> CoA + 1,2-dioctadecanoyl-sn-glycerol 3-phosphate  (cytosol)

328. fatty-acid-CoA ligase (hexanoate transport via vectoral Co-A coupling), EC 6.2.1.3
   ATP + CoA + H+ + Hexanoate -> PPi + AMP + Hexanoyl-CoA  (cytosol)

329. fatty-acid-CoA ligase (octanoate transport via vectoral Co-A coupling), EC 6.2.1.3
   ATP + CoA + H+ + octanoate -> PPi + AMP + Octanoyl-CoA  (cytosol)

330. Glycerophosphodiester phosphodiesterase (Glycerophosphoserine), EC 3.1.4.46
   H2O + Glycerophosphoserine -> L-Serine + Glycerol-3-phosphate  (cytosol)

331. Glycerophosphodiester phosphodiesterase (Glycerophosphoglycerol), EC 3.1.4.46
   H2O + Glycerophosphoglycerol -> Glycerol-3-phosphate + Glycerol  (cytosol)

332. Lysyl-tRNA synthetase, EC 6.1.1.6
   ATP + L-Lysine + H+ + tRNA(Lys) -> PPi + AMP + L-Lysine-tRNA (Lys)  (cytosol)

333. murein L,D-carboxypeptidase (murein5px4p) (periplasm), EC 3.4.17.13
   H2O + two disacharide linked murein units, pentapeptide crosslinked tetrapeptide (A2pm->D-ala) (middle of chain) <-> Ala-Ala + two disacharide linked murein units, tripeptide crosslinked tetrapeptide (A2pm->D-ala) (middle of chain)  (cytosol)

334. murein L,D-carboxypeptidase (murein5p5p) (periplasm), EC 3.4.17.13
   H2O + two linked disacharide pentapeptide murein units (uncrosslinked, middle of chain) <-> Ala-Ala + two linked disacharide pentapeptide and tripeptide murein units (uncrosslinked, middle of chain)  (cytosol)

335. murein L,D-carboxypeptidase (murein5px3p) (periplasm), EC 3.4.17.13
   H2O + two disacharide linked murein units, pentapeptide corsslinked tripeptide (A2pm->A2pm) (middle of chain) <-> Ala-Ala + two disacharide linked murein units, tripeptide crosslinked tripeptide (A2pm->A2pm) (middle of chain)  (cytosol)

336. 5'-nucleotidase (dIMP), EC 3.1.3.5
   H2O + dIMP -> Phosphate + H+ + Deoxyinosine  (cytosol)

337. Nucleoside triphosphate tripolyhydrolase, EC 3.1.5.1
   H2O + GTP -> H+ + Guanosine + Triphosphate  (cytosol)

338. phosphoadenylyl-sulfate reductase (glutaredoxin), EC 1.8.4.8
   3-phosphoadenylylsulfate + glutaredoxin (reduced) -> Adenosine 3-5-bisphosphate + Sulfite + glutaredoxin (oxidized)  (cytosol)

339. Adenosine 3',5'-bisphosphate 3'(2')-phosphohydrolase, EC 3.1.3.7
   H2O + Adenosine 3-5-bisphosphate -> Phosphate + AMP + H+  (cytosol)

340. polyphosphate kinase, EC 2.7.4.1
   ATP + Phosphate + H+ <-> ADP + PPi  (cytosol)

341. UDP-N-acetyl-D-glucosamine pyrophosphohydrolase (periplasm), EC 3.6.1.45
   H2O + UDP-N-acetylglucosamine -> UMP + N-Acetyl-D-glucosamine1-phosphate  (cytosol)

342. N-acetyl-D-glucosamine 1-phosphatase (periplasm), EC 3.1.3.10
   H2O + N-Acetyl-D-glucosamine1-phosphate -> Phosphate + H+ + N-Acetyl-D-glucosamine  (cytosol)

343. ATP:N-acetyl-D-glucosamine 1-phosphotransferase, EC 2.7.1.162
   ATP + N-Acetyl-D-glucosamine <-> ADP + N-Acetyl-D-glucosamine1-phosphate  (cytosol)

344. UDPgalactose pyrophosphohydrolase, EC 3.6.1.45
   H2O + UDP-galactose -> UMP + D-Galactose 1-phosphate  (cytosol)

345. D-galactose 1-phosphatase, EC 3.1.3.10
   H2O + D-Galactose 1-phosphate -> Phosphate + H+ + Galactose  (cytosol)

346. UDP-D-glucuronate pyrophosphohydrolase (periplasm), EC 3.6.1.45
   H2O + UDPglucuronate -> UMP + D-Glucuronate 1-phosphate  (cytosol)

347. 1,4-alpha-glucan branching enzyme, EC 2.4.1.18
   Amylose <-> Glycogen  (cytosol)

348. cpd00155 phosphorylase, EC 2.4.1.1
   Phosphate + H+ + Glycogen <-> Glucose-1-phosphate + glycogen(n-1)  (cytosol)

349. glycogen phosphorylase, EC 2.4.1.1
   Phosphate + H+ + branching glycogen <-> Glucose-1-phosphate + glycogen(n-1)branch  (cytosol)

350. glycogen synthase (ADPGlc), EC 2.4.1.21
   ADPglucose + glycogen(n-1) <-> ADP + Glycogen  (cytosol)

351. 1,4-alpha-glucan branching enzyme (glycogen -> bglycogen), EC 2.4.1.18
   Glycogen <-> branching glycogen  (cytosol)

352. glutamate-5-semialdehyde dehydrogenase, EC 1.2.1.41
   NADH + L-Glutamyl 5-phosphate <-> NAD + Phosphate + L-Glutamate5-semialdehyde  (cytosol)

353. fatty-acid--CoA ligase (n-C26:0), peroxisomal, EC 6.2.1.3
   ATP + CoA + H+ + hexacosanoate -> PPi + AMP + Hexacosanoyl-CoA  (cytosol)

354. fatty-acid--CoA ligase (n-C24:0), peroxisomal, EC 6.2.1.3
   ATP + CoA + H+ + tetracosanoate -> PPi + AMP + Lignoceroyl-CoA  (cytosol)

355. fatty-acyl-ACP hydrolase, EC 3.1.2.14
   H2O + Octadecynoyl-ACP -> H+ + ACP + octadecynoate  (cytosol)

356. fatty-acid--CoA ligase (octadecynoate), EC 6.2.1.3
   ATP + CoA + H+ + octadecynoate -> PPi + AMP + Octadecynoyl-CoA  (cytosol)

357. 3-hydroxyacyl-CoA dehydrogenase (3-oxohexacosyl-CoA), peroxisomal, EC 1.1.1.35
   NADH + H+ + 3-Oxohexacosyl-CoA -> NAD + (S)-3-Hydroxyhexacosyl-CoA  (cytosol)

358. 3-hydroxyacyl-CoA dehydratase (3-hydroxyhexacosyl-CoA), peroxisomal, EC 4.2.1.17
   H2O + trans-Hexacos-2-enoyl-CoA <-> (S)-3-Hydroxyhexacosyl-CoA  (cytosol)

359. NADH dehydrogenase, mitochondrial, EC 1.6.99.3
   NADH + H+ + Ubiquinone-6 -> NAD + Ubiquinol-6  (cytosol)

360. biotin synthase, EC 2.8.1.6
   S + Dethiobiotin -> 2 H+ + BIOT  (cytosol)

361. C-3 sterol dehydrogenase (zymosterol), EC 5.3.3.1
   NAD + zymosterol intermediate 1 <-> NADH + CO2 + zymosterol intermediate 2  (cytosol)

362. C-3 sterol dehydrogenase (4-methylzymosterol), EC 5.3.3.1
   NAD + intermediate-methylzymosterol-I <-> NADH + CO2 + intermediate-methylzymosterol-II  (cytosol)

363. 4-amino-5-hydroxymethyl-2-methylpyrimidine synthetase
   AIR -> Phosphate + Glycolaldehyde + Toxopyrimidine  (cytosol)

364. cytosine 5-methyltransferase, EC 2.1.1.37
   S-Adenosyl-L-methionine + Cytosine -> S-Adenosyl-homocysteine + H+ + 5-Methylcytosine  (cytosol)

365. dihydroxy-acid dehydratase (2,3-dihydroxy-3-methylpentanoate), EC 4.2.1.9
   2,3-Dihydroxy-3-methylvalerate -> H2O + (R)-2-Oxo-3-methylpentanoate  (cytosol)

366. alpha-amylase, EC 3.2.1.1
   Starch <-> Dextrin  (cytosol)

367. alpha-N-arabinofuranosidase, EC 3.2.1.55
   2 H2O + Arabinan <-> 3 L-Arabinose  (cytosol)

368. xylan 1,4-beta-xylosidase, EC 3.2.1.37
   H2O + 1,4-beta-D-Xylan <-> Xylose  (cytosol)

369. fatty-acid--CoA ligase (Iso-C16:1), EC 6.2.1.3
   ATP + CoA + Fatty acid (Iso-C16:1) -> PPi + AMP + Iso-C16:1 CoA  (cytosol)

370. fatty-acid--CoA ligase (anteiso-C17:1), EC 6.2.1.3
   ATP + CoA + Fatty acid (Anteiso-C17:1) -> PPi + AMP + Anteiso-C17:1 CoA  (cytosol)

371. fatty-acid--CoA ligase (Iso-C17:1), EC 6.2.1.3
   ATP + CoA + Fatty acid (Iso-C17:1) -> PPi + AMP + Iso-C17:1 CoA  (cytosol)

372. NAD kinase (GTP), EC 2.7.1.23
   NAD + GTP -> NADP + GDP  (cytosol)

373. NAD kinase (dGTP), EC 2.7.1.23
   NAD + dGTP -> NADP + dGDP  (cytosol)

374. NAD kinase (dTTP), EC 2.7.1.23
   NAD + TTP -> NADP + dTDP  (cytosol)

375. cob(I)alamin adenosyltransferase, EC 2.5.1.17
   H2O + ATP + Cbl <-> Phosphate + PPi + Calomide  (cytosol)

376. CDP-glycerol:poly(glycerophosphate) glycerophosphotransferase, EC 2.7.8.12
   45 CDPglycerol + N-Acetyl-beta-D-mannosaminyl-1,4-N-acetyl-D- glucosaminyldiphosphoundecaprenol -> 45 CMP + Prenol-45n teichoic acid  (cytosol)

377. Poly(glycerol-phosphate) alpha-glucosyltransferase, EC 2.4.1.52
   45 UDP-glucose + Prenol-45n teichoic acid -> 45 UDP + Prenol-45n teichoic acid-glucose substituted  (cytosol)

378. palmitoyl-1-acylglycerol-3-phosphate O-acyltransferase, EC 2.3.1.51
   Palmitoyl-CoA + 1-hexadecanoyl-sn-glycerol 3-phosphate -> CoA + 1,2-dihexadecanoyl-sn-glycerol 3-phosphate  (cytosol)

379. myristoyl-1-acylglycerol-3-phosphate O-acyltransferase, EC 2.3.1.51
   Myristoyl-CoA + 1-tetradecanoyl-sn-glycerol 3-phosphate -> CoA + 1,2-ditetradecanoyl-sn-glycerol 3-phosphate  (cytosol)

380. isoheptadecanoyl-phosphatidylserine decarboxylase, EC 4.1.1.65
   CO2 + Diisoheptadecanoylphosphatidylethanolamine -> 2 H+ + Diisoheptadecanoylphosphatidylserine  (cytosol)

381. anteisoheptadecanoyl-phosphatidylserine decarboxylase, EC 4.1.1.65
   CO2 + Dianteisoheptadecanoylphosphatidylethanolamine -> 2 H+ + Dianteisoheptadecanoylphosphatidylserine  (cytosol)

382. isotetradecanoyl-phosphatidylserine decarboxylase, EC 4.1.1.65
   CO2 + Diisotetradecanoylphosphatidylethanolamine -> 2 H+ + Diisotetradecanoylphosphatidylserine  (cytosol)

383. isopentadecanoyl-phosphatidylserine decarboxylase, EC 4.1.1.65
   CO2 + Diisopentadecanoylphosphatidylethanolamine -> 2 H+ + Diisopentadecanoylphosphatidylserine  (cytosol)

384. anteisopentadecanoyl-phosphatidylserine decarboxylase, EC 4.1.1.65
   CO2 + Dianteisopentadecanoylphosphatidylethanolamine -> 2 H+ + Dianteisopentadecanoylphosphatidylserine  (cytosol)

385. isohexadecanoyl-phosphatidylserine decarboxylase, EC 4.1.1.65
   CO2 + Diisohexadecanoylphosphatidylethanolamine -> 2 H+ + Diisohexadecanoylphosphatidylserine  (cytosol)

386. isoheptadecanoyl-Diacylglycerol kinase, EC 2.7.1.107
   ATP + 1,2-Diisoheptadecanoyl-sn-glycerol -> ADP + 1,2-diisoheptadecanoyl-sn-glycerol 3-phosphate  (cytosol)

387. anteisoheptadecanoyl-Diacylglycerol kinase, EC 2.7.1.107
   ATP + 1,2-Dianteisoheptadecanoyl-sn-glycerol -> ADP + 1,2-dianteisoheptadecanoyl-sn-glycerol 3-phosphate  (cytosol)

388. isotetradecanoyl-Diacylglycerol kinase, EC 2.7.1.107
   ATP + 1,2-Diisotetradecanoyl-sn-glycerol -> ADP + 1,2-diisotetradecanoyl-sn-glycerol 3-phosphate  (cytosol)

389. isopentadecanoyl-Diacylglycerol kinase, EC 2.7.1.107
   ATP + 1,2-Diisopentadecanoyl-sn-glycerol -> ADP + 1,2-diisopentadecanoyl-sn-glycerol 3-phosphate  (cytosol)

390. anteisopentadecanoyl-Diacylglycerol kinase, EC 2.7.1.107
   ATP + 1,2-Dianteisopentadecanoyl-sn-glycerol -> ADP + 1,2-dianteisopentadecanoyl-sn-glycerol 3-phosphate  (cytosol)

391. isohexadecanoyl-Diacylglycerol kinase, EC 2.7.1.107
   ATP + 1,2-Diisohexadecanoyl-sn-glycerol -> ADP + 1,2-diisohexadecanoyl-sn-glycerol 3-phosphate  (cytosol)

392. palmitoyl-lipoteichoic acid synthesis (n=24), linked, unsubstituted, EC 2.7.8.12
   24 CDPglycerol + Diglucosyl-1,2 dipalmitoylglycerol -> 24 CMP + Palmitoyllipoteichoic acid (n=24), linked, unsubstituted  (cytosol)

393. palmitoyl-lipoteichoic acid synthesis (n=24), linked, glucose substituted, EC 2.4.1.52
   24 UDP-glucose + Palmitoyllipoteichoic acid (n=24), linked, unsubstituted -> 24 UDP + Palmitoyllipoteichoic acid (n=24), linked, glucose substituted  (cytosol)

394. myristoyl-lipoteichoic acid synthesis (n=24), linked, unsubstituted, EC 2.7.8.12
   24 CDPglycerol + Diglucosyl-1,2 dimyristoylglycerol -> 24 CMP + Myristoyllipoteichoic acid (n=24), linked, unsubstituted  (cytosol)

395. myristoyl-lipoteichoic acid synthesis (n=24), linked, glucose substituted, EC 2.4.1.52
   24 UDP-glucose + Myristoyllipoteichoic acid (n=24), linked, unsubstituted -> 24 UDP + Myristoyllipoteichoic acid (n=24), linked, glucose substituted  (cytosol)

396. stearoyl-lipoteichoic acid synthesis (n=24), linked, unsubstituted, EC 2.7.8.12
   24 CDPglycerol + Diglucosyl-1,2 distearoylglycerol -> 24 CMP + Stearoyllipoteichoic acid (n=24), linked, unsubstituted  (cytosol)

397. stearoyl-lipoteichoic acid synthesis (n=24), linked, glucose substituted, EC 2.4.1.52
   24 UDP-glucose + Stearoyllipoteichoic acid (n=24), linked, unsubstituted -> 24 UDP + Stearoyllipoteichoic acid (n=24), linked, glucose substituted  (cytosol)

398. isoheptadecanoyl-lipoteichoic acid synthesis (n=24), linked, unsubstituted, EC 2.7.8.12
   24 CDPglycerol + Diglucosyl-1,2 diisoheptadecanoylglycerol -> 24 CMP + Isoheptadecanoyllipoteichoic acid (n=24), linked, unsubstituted  (cytosol)

399. isoheptadecanoyl-lipoteichoic acid synthesis (n=24), linked, glucose substituted, EC 2.4.1.52
   24 UDP-glucose + Isoheptadecanoyllipoteichoic acid (n=24), linked, unsubstituted -> 24 UDP + Isoheptadecanoyllipoteichoic acid (n=24), linked, glucose substituted  (cytosol)

400. anteisoheptadecanoyl-lipoteichoic acid synthesis (n=24), linked, unsubstituted, EC 2.7.8.12
   24 CDPglycerol + Diglucosyl-1,2 dianteisoheptadecanoylglycerol -> 24 CMP + Anteisoheptadecanoyllipoteichoic acid (n=24), linked, unsubstituted  (cytosol)

401. anteisoheptadecanoyl-lipoteichoic acid synthesis (n=24), linked, glucose substituted, EC 2.4.1.52
   24 UDP-glucose + Anteisoheptadecanoyllipoteichoic acid (n=24), linked, unsubstituted -> 24 UDP + Anteisoheptadecanoyllipoteichoic acid (n=24), linked, glucose substituted  (cytosol)

402. isotetradecanoyl-lipoteichoic acid synthesis (n=24), linked, unsubstituted, EC 2.7.8.12
   24 CDPglycerol + Diglucosyl-1,2 diisotetradecanoylglycerol -> 24 CMP + Isotetradecanoyllipoteichoic acid (n=24), linked, unsubstituted  (cytosol)

403. isotetradecanoyl-lipoteichoic acid synthesis (n=24), linked, glucose substituted, EC 2.4.1.52
   24 UDP-glucose + Isotetradecanoyllipoteichoic acid (n=24), linked, unsubstituted -> 24 UDP + Isotetradecanoyllipoteichoic acid (n=24), linked, glucose substituted  (cytosol)

404. isopentadecanoyl-lipoteichoic acid synthesis (n=24), linked, unsubstituted, EC 2.7.8.12
   24 CDPglycerol + Diglucosyl-1,2 diisopentadecanoylglycerol -> 24 CMP + Isopentadecanoyllipoteichoic acid (n=24), linked, unsubstituted  (cytosol)

405. isopentadecanoyl-lipoteichoic acid synthesis (n=24), linked, glucose substituted, EC 2.4.1.52
   24 UDP-glucose + Isopentadecanoyllipoteichoic acid (n=24), linked, unsubstituted -> 24 UDP + Isopentadecanoyllipoteichoic acid (n=24), linked, glucose substituted  (cytosol)

406. anteisopentadecanoyl-lipoteichoic acid synthesis (n=24), linked, unsubstituted, EC 2.7.8.12
   24 CDPglycerol + Diglucosyl-1,2 dianteisopentadecanoylglycerol -> 24 CMP + Anteisopentadecanoyllipoteichoic acid (n=24), linked, unsubstituted  (cytosol)

407. anteisopentadecanoyl-lipoteichoic acid synthesis (n=24), linked, glucose substituted, EC 2.4.1.52
   24 UDP-glucose + Anteisopentadecanoyllipoteichoic acid (n=24), linked, unsubstituted -> 24 UDP + Anteisopentadecanoyllipoteichoic acid (n=24), linked, glucose substituted  (cytosol)

408. isohexadecanoyl-lipoteichoic acid synthesis (n=24), linked, unsubstituted, EC 2.7.8.12
   24 CDPglycerol + Diglucosyl-1,2 diisohexadecanoylglycerol -> 24 CMP + Isohexadecanoyllipoteichoic acid (n=24), linked, unsubstituted  (cytosol)

409. isohexadecanoyl-lipoteichoic acid synthesis (n=24), linked, glucose substituted, EC 2.4.1.52
   24 UDP-glucose + Isohexadecanoyllipoteichoic acid (n=24), linked, unsubstituted -> 24 UDP + Isohexadecanoyllipoteichoic acid (n=24), linked, glucose substituted  (cytosol)

410. fatty-acid--CoA ligase (Iso-C14:0), EC 6.2.1.3
   ATP + CoA + H+ + fa1 -> PPi + AMP + Iso-C14:0 CoA  (cytosol)

411. fatty-acid--CoA ligase (anteiso-C15:0), EC 6.2.1.3
   ATP + CoA + H+ + fa4 -> PPi + AMP + Anteiso-C15:0 CoA  (cytosol)

412. fatty-acid--CoA ligase (Iso-C15:0), EC 6.2.1.3
   ATP + CoA + H+ + fa3 -> PPi + AMP + Iso-C15:0 CoA  (cytosol)

413. fatty-acid--CoA ligase (Iso-C16:0), EC 6.2.1.3
   ATP + CoA + H+ + fa6 -> PPi + AMP + Iso-C16:0 CoA  (cytosol)

414. fatty-acid--CoA ligase (anteiso-C17:0), EC 6.2.1.3
   ATP + CoA + H+ + fa12 -> PPi + AMP + Anteiso-C17:0 CoA  (cytosol)

415. fatty-acid--CoA ligase (Iso-C17:0), EC 6.2.1.3
   ATP + CoA + H+ + fa11 -> PPi + AMP + Iso-C17:0 CoA  (cytosol)

416. S-Adenosyl-L-methionine:tRNA (guanine-N1-)-methyltransferase, EC 2.1.1.31
   S-Adenosyl-L-methionine + tRNA guanine -> S-Adenosyl-homocysteine + H+ + tRNA containing N1-methylguanine  (cytosol)

417. S-Adenosyl-L-methionine:tRNA (guanine-N7-)-methyltransferase, EC 2.1.1.33
   S-Adenosyl-L-methionine + tRNA guanine -> S-Adenosyl-homocysteine + tRNA containing N7-methylguanine  (cytosol)

418. S-Adenosyl-L-methionine:tRNA (guanosine-2'-O-)-methyltransferase, EC 2.1.1.34
   S-Adenosyl-L-methionine + tRNA guanine -> S-Adenosyl-homocysteine + H+ + tRNA containing 2'-O-methylguanosine  (cytosol)

419. rxn11599, EC 3.5.2.6
   H2O + Penicillin G -> H+ + Benzylpenicilloic acid  (cytosol)

420. 4-(phosphonooxy)threonine:NAD oxidoreductase, EC 1.1.1.262
   NAD + 4-(Phosphonooxy)-threonine <-> NADH + CO2 + 3-Amino-2-oxopropyl phosphate  (cytosol)

421. ferrochelatase
   Fe2+ + Protoporphyrin <-> Heme + 2 H+  (cytosol)

422. adenine phosphoribosyltransferase, EC 2.4.2.7
   PPi + AICAR <-> PRPP + C04051  (cytosol)

423. Gly-Cys aminopeptidase, EC 3.4.11.2
   H2O + Gly-Cys -> Glycine + L-Cysteine  (cytosol)

424. Gly-Leu aminopeptidase, EC 3.4.11.2
   H2O + Gly-Leu -> Glycine + L-Leucine  (cytosol)

425. Gly-Phe aminopeptidase, EC 3.4.11.2
   H2O + Gly-Phe -> Glycine + L-Phenylalanine  (cytosol)

426. Gly-Try aminopeptidase, EC 3.4.11.2
   H2O + Gly-Tyr -> Glycine + L-Tyrosine  (cytosol)

427. 3-Hydroxybutyryl-CoA-hydratase
   H2O + Crotonyl-CoA <-> 3-Hydroxybutyryl-CoA  (cytosol)

428. 3-Hydroxybutyryl-CoA-reductase
   NAD + 3-Hydroxybutyryl-CoA <-> NADH + H+ + Acetoacetyl-CoA  (cytosol)

429. ferredoxin-NADP reductase, EC 1.18.1.2
   NADP + H+ + ferrodoxin (reduced form 4:2) <-> NADPH + ferrodoxin (oxidized form 4:2)  (cytosol)

430. NADH dehydrogenase (methylmenaquinone7 & no proton), EC 1.6.99.3
   NADH + H+ + methylmenaquinone 7 -> NAD + methymenaquinol 7  (cytosol)

431. Peptidoglycan subunit synthesis
   2 Undecaprenyl-diphospho-N-acetylmuramoyl--N-acetylglucosamine-L-ala-D-glu-meso-2-6-diaminopimeloyl-D-ala-D-ala -> 2 H+ + 2 Bactoprenyl diphosphate + two linked disacharide pentapeptide murein units (uncrosslinked, middle of chain)  (cytosol)

432. ATP:N-acetyl-D-hexosamine 1-phosphotransferase, EC 2.7.1.162
   ATP + N-Acetyl-D-hexosamine <-> ADP + N-Acetyl-alpha-D-hexosamine 1-phosphate  (cytosol)

433. [enzyme]-S-sulfanylcysteine:tRNA-uridine sulfurtransferase(ATP-hydrolysing), EC 2.8.1.4
   ATP + tRNA uridine + C15812 <-> PPi + AMP + C15811 + tRNA containing s2U  (cytosol)

434. ATP:[protein]-L-tyrosine O-phosphotransferase (receptor-type), EC 2.7.10.1, 2.7.10.2, 2.7.12.1, 2.7.12.2
   ATP + Protein tyrosine -> ADP + Protein tyrosine phosphate  (cytosol)

435. Protein-tyrosine-phosphate phosphohydrolase, EC 3.1.3.48
   H2O + Protein tyrosine phosphate -> Phosphate + H+ + Protein tyrosine  (cytosol)